Organism: Panicum hallii
Source: MapMan bin assignment (PLAZA 5.0)

Genes assigned to this bin (33):
Pahal.1G035900, Pahal.1G123400, Pahal.1G324300, Pahal.1G455600, Pahal.2G064300, Pahal.3G135700, Pahal.3G182400, Pahal.3G214800, Pahal.3G214900, Pahal.3G222400, Pahal.3G273500, Pahal.4G028800, Pahal.4G124800, Pahal.4G125200, Pahal.4G320900, Pahal.5G148300, Pahal.5G150700, Pahal.5G154700, Pahal.5G154800, Pahal.5G155200, Pahal.5G211300, Pahal.5G362900, Pahal.5G459900, Pahal.5G489800, Pahal.7G187550,
Pahal.7G231300, Pahal.7G323000, Pahal.8G222900, Pahal.9G045800, Pahal.9G129900, Pahal.9G198700, Pahal.9G524500, Pahal.9G635400

MapMan bin: Phytohormone action > signalling peptides > NCRP (non-cysteine-rich-peptide) category > CLE-peptide activity > CLE-precursor polypeptide
Identifier: 11.10.1.10.1
Parent bin: Phytohormone action > signalling peptides > NCRP (non-cysteine-rich-peptide) category > CLE-peptide activity
